Organism: Pedobacter nutrimenti. Proteins placed by automatic annotation (unreviewed entries).

Sub-pathway: iminoaspartate from L-aspartate (oxidase route)
Step 1 of 1: L-aspartate oxidase (EC 1.4.3.16). Genes: B0O44_102348 (A0A318UHA3)
  L-aspartate + O2 = iminosuccinate + H2O2 [RHEA:25876]

Sub-pathway: nicotinate D-ribonucleotide from nicotinate
Step 1 of 1: nicotinate phosphoribosyltransferase (EC 6.3.4.21). Genes: pncB (B0O44_10512, A0A318UEV3)
  5-phospho-alpha-D-ribose 1-diphosphate + nicotinate + ATP + H2O = nicotinate beta-D-ribonucleotide + ADP + phosphate + diphosphate [RHEA:36163]

Sub-pathway: quinolinate from iminoaspartate
Step 1 of 1: quinolinate synthase (EC 2.5.1.72). Genes: nadA (B0O44_102349, A0A318UNY2)
  iminosuccinate + dihydroxyacetone phosphate = quinolinate + phosphate + 2 H2O + H(+) [RHEA:25888]

Sub-pathway: nicotinate D-ribonucleotide from quinolinate
Step 1 of 1: nicotinate-nucleotide diphosphorylase (carboxylating) (EC 2.4.2.19). Genes: B0O44_110144 (A0A318U726), B0O44_105212 (A0A318UB64)
  nicotinate beta-D-ribonucleotide + CO2 + diphosphate = quinolinate + 5-phospho-alpha-D-ribose 1-diphosphate + 2 H(+) [RHEA:12733]

Sub-pathway: deamido-NAD(+) from nicotinate D-ribonucleotide
Step 1 of 1: nicotinate-nucleotide adenylyltransferase (EC 2.7.7.18). Genes: nadD (B0O44_102235, A0A318UI80)
  nicotinate beta-D-ribonucleotide + ATP + H(+) = deamido-NAD(+) + diphosphate [RHEA:22860]

Sub-pathway: NAD(+) from deamido-NAD(+) (L-Gln route)
Step 1 of 1: NAD(+) synthase (glutamine-hydrolyzing) (EC 6.3.5.1). Genes: nadE (B0O44_10895, A0A318UB19)
  deamido-NAD(+) + L-glutamine + ATP + H2O = L-glutamate + AMP + diphosphate + NAD(+) + H(+) [RHEA:24384]

Pathway: NAD(+) biosynthesis (cofactor biosynthesis) in Pedobacter nutrimenti.
